Organism: Saccharomonospora azurea NA-128. Proteins placed by automatic annotation (unreviewed entries).

Sub-pathway: UDP-alpha-D-glucuronate from UDP-alpha-D-glucose
Step 1 of 1: UDP-glucose 6-dehydrogenase (EC 1.1.1.22). Genes: SacazDRAFT_03981 (H8GCR4)
  UDP-alpha-D-glucose + 2 NAD(+) + H2O = UDP-alpha-D-glucuronate + 2 NADH + 3 H(+) [RHEA:23596]

Pathway: UDP-alpha-D-glucuronate biosynthesis (nucleotide-sugar biosynthesis) in Saccharomonospora azurea NA-128.
